Organism: Amborella trichopoda
Source: MapMan bin assignment (PLAZA 5.0)

Genes assigned to this bin (1):
- ATR0598G338

MapMan bin: RNA biosynthesis > RNA polymerase II-dependent transcription > transcription co-activation > MEDIATOR complex > head module > component MED20
Identifier: 15.3.4.4.1.7
Parent bin: RNA biosynthesis > RNA polymerase II-dependent transcription > transcription co-activation > MEDIATOR complex > head module
